# Ascorbate and aldarate metabolism - Epinephelus fuscoguttatus (brown-marbled grouper)
KEGG pathway efo00053
Organism: Epinephelus fuscoguttatus (brown-marbled grouper) (Eukaryotes > Animals > Fishes > other Teleostei)
Derived from the reference map by orthology, which does not show that the pathway is active here.
Class: Metabolism > Carbohydrate metabolism

## Ascorbate biosynthesis, animals, glucose-1P => ascorbate (module M00129, partly present)
Step 1: D-Glucose 1-phosphate => UDP-glucose. UTP + D-Glucose 1-phosphate <=> Diphosphate + UDP-glucose (R00289, EC 2.7.7.9). Catalysed by UTP--glucose-1-phosphate uridylyltransferase: 125886364, ugp2b (125903208).
Step 2: UDP-glucose => UDP-glucuronate. UDP-glucose + H2O + 2 NAD+ <=> UDP-glucuronate + 2 NADH + 2 H+ (R00286, EC 1.1.1.22). Catalysed by UDPglucose 6-dehydrogenase: ugdh (125886462).
Step 3: UDP-glucuronate <=> beta-D-Glucuronoside. UDP-glucuronate + ROH <=> UDP + beta-D-Glucuronoside (R01383, EC 2.4.1.17). Catalysed by glucuronosyltransferase: 125878678, 125880656, 125882895, ugt5g1 (125884359), 125887163, 125890088, 125890686, 125890687, 125890783, 125890784, ugt5d1 (125898720), 125899936, 125902059, 125902577, 125902593, 125902615, 125906304.
Step 4: beta-D-Glucuronoside => D-Glucuronate. H2O + beta-D-Glucuronoside <=> D-Glucuronate + Alcohol (R01478, EC 3.2.1.31). Catalysed by beta-glucuronidase: gusb (125897941); klotho: kl (125898492).
Step 5: D-Glucuronate <=> L-Gulonate. L-Gulonate + NADP+ <=> D-Glucuronate + NADPH + H+ (R01481, EC 1.1.1.2). Catalysed by alcohol dehydrogenase (NADP+): akr1a1a (125889753), akr1a1b (125895307).
Step 6: L-Gulonate <=> L-Gulono-1,4-lactone. L-Gulono-1,4-lactone + H2O <=> L-Gulonate (R02933, EC 3.1.1.17). Catalysed by gluconolactonase: rgn (125885106).
Step 7: L-Gulono-1,4-lactone => Ascorbate. Reaction R03184 then R00647 or R10053. No gene is listed for this step.

## UDP-GlcA biosynthesis, myo-inositol => GlcA => UDP-GlcA (module M00994, partly present)
Step 1: myo-Inositol => D-Glucuronate. myo-Inositol + Oxygen <=> D-Glucuronate + H2O (R01184, EC 1.13.99.1). Catalysed by inositol oxygenase: miox (125887726).
Step 2: D-Glucuronate <=> D-Glucuronate 1-phosphate. ATP + D-Glucuronate <=> ADP + D-Glucuronate 1-phosphate (R01476, EC 2.7.1.43). Catalysed by glucuronokinase: 125889158.
Step 3: D-Glucuronate 1-phosphate => UDP-glucuronate. Reaction R01381. No gene is listed for this step.

## Further reactions
- UDP-glucuronate => D-Glucuronate. UDP-glucuronate + H2O <=> UDP + D-Glucuronate (R08615, EC 2.4.1.17). Catalysed by glucuronosyltransferase: 125878678, 125880656, 125882895, ugt5g1, 125887163, 125890088, 125890686, 125890687, 125890783, 125890784, ugt5d1, 125899936, 125902059, 125902577, 125902593, 125902615, 125906304.
- D-Glucuronolactone <=> D-Glucarate. D-Glucuronolactone + NAD+ + 2 H2O <=> D-Glucarate + NADH + H+ (R02957, EC 1.2.1.3). Catalysed by aldehyde dehydrogenase (NAD+): aldh16a1 (125879281), 125889087, 125889089, 125892859, aldh3a2b (125898425); aldehyde dehydrogenase family 9 member A1: 125895315, 125895316, aldh9a1b (125902067); aldehyde dehydrogenase family 7 member A1: aldh7a1 (125895605).
- 2,5-Dioxopentanoate <=> 2-Oxoglutarate. 2,5-Dioxopentanoate + NADP+ + H2O <=> 2-Oxoglutarate + NADPH + H+ (R00264, EC 1.2.1.3). Catalysed by aldehyde dehydrogenase (NAD+): aldh16a1, 125889087, 125889089, 125892859, aldh3a2b.
